Drug ADME

Organism: Mus musculus
Source: Reactome R-MMU-9748784; GO: xenobiotic metabolic process (GO:0006805)

Inferred computationally, by protein orthology, from the curated human pathway; names of forms and residue numbers follow that pathway's proteins.

Child pathways:
- Abacavir ADME
- Ribavirin ADME
- Prednisone ADME
- Ciprofloxacin ADME
- Azathioprine ADME
- Aspirin ADME
- APAP ADME
- Atorvastatin ADME

Evidence (PubMed): 29724803, 17630642, 3046441

Members (sub-pathways included) (116): Abcb1a, Abcc1, Abcc2, Abcc3, Abcc4, Abcc5, Abcg2, Acsm2, Acsm4, Acsm5, Acy1, Ada, Adh1, Adk, Akr1c12, Akr1c13, Akr1c14, Akr1c18, Akr1c19, Akr1c20, Akr1c21, Akr1c6, Akr1cl, Alb, Bche, Bsg, Ces1d, Ces2h, Cndp2, Cyp2c65, Cyp2c66, Cyp2d22, Cyp2e1, Cyp3a11, Cyp3a13, Cyp3a16, Cyp3a25, Cyp3a41a, Cyp3a44, Cyp3a57, Cyp3a59, Ggt1, Ggt5, Ggt6, Ggt7, Glyat, Glyatl3, Gmps, Gsta1, Gsta2, Gsta3, Gsta5, Gstm6, Gstp1, Gstt1, Guk1, Hprt1, Hsd11b1, Hsd11b2, Impdh1, Impdh2, Itpa, Mapda, Nat1, Nat2, Nat3, Nme1, Nme2, Nt5c2, Nudt15, Pnp, Pnp2, Pon1, Pon3, Rac1, Serpina6, Slc16a1, Slc22a1, Slc22a2, Slc22a3, Slc22a7, Slc28a2, Slc28a3, Slc29a1, Slc29a2, Slc29a3, Slco1a4, Slco1b2, Slco2b1, Sult1a1, Sult1e1, Sult2a2, Tpmt, Ugt1a1, Ugt1a2, Ugt1a5, Ugt1a6a, Ugt1a7c, Ugt1a8, Ugt1a9, Ugt2a1, Ugt2a2, Ugt2a3, Ugt2b1, Ugt2b34, Ugt2b35, Ugt2b36, Ugt2b37, Ugt2b38, Ugt2b5, Ugt3a1, Ugt3a2, Vav1, Vav2, Vav3, Xdh